Pathway: Lipoic acid metabolism - Streptomyces platensis
KEGG pathway spla00785
Organism: Streptomyces platensis (Prokaryotes > Bacteria > Actinomycetota > Streptomyces)
Derived from the reference map by orthology, which does not show that the pathway is active here.
Only part of this genome's gene assignments is listed here.
Class: Metabolism > Metabolism of cofactors and vitamins

Pyruvate oxidation, pyruvate => acetyl-CoA (module M00307, complete in this genome)
(1) Pyruvate + Thiamin diphosphate => 2-(alpha-Hydroxyethyl)thiamine diphosphate. Pyruvate + Thiamin diphosphate <=> 2-(alpha-Hydroxyethyl)thiamine diphosphate + CO2 (R00014, EC 1.2.4.1). Catalysed by pyruvate dehydrogenase E1 component subunit alpha: pdhA (CP981_01325); pyruvate dehydrogenase E1 component subunit beta: CP981_01330; pyruvate dehydrogenase E1 component: aceE (CP981_10810), aceE (CP981_12260).
(2) 2-(alpha-Hydroxyethyl)thiamine diphosphate + Enzyme N6-(lipoyl)lysine <=> [Dihydrolipoyllysine-residue acetyltransferase] S-acetyldihydrolipoyllysine + Thiamin diphosphate (R03270, EC 1.2.4.1). Catalysed by pyruvate dehydrogenase E1 component subunit alpha: pdhA; pyruvate dehydrogenase E1 component subunit beta: CP981_01330; pyruvate dehydrogenase E1 component: aceE.
(3) [Dihydrolipoyllysine-residue acetyltransferase] S-acetyldihydrolipoyllysine => Acetyl-CoA + Enzyme N6-(dihydrolipoyl)lysine. Acetyl-CoA + Enzyme N6-(dihydrolipoyl)lysine <=> CoA + [Dihydrolipoyllysine-residue acetyltransferase] S-acetyldihydrolipoyllysine (R02569, EC 2.3.1.12). Catalysed by pyruvate dehydrogenase E2 component (dihydrolipoyllysine-residue acetyltransferase): CP981_01335, sucB (CP981_10800).
  Alternative to steps 1-3: Pyruvate => Acetyl-CoA. Pyruvate + CoA + NAD+ <=> Acetyl-CoA + CO2 + NADH + H+ (R00209, EC 1.2.1.104). Catalysed by pyruvate dehydrogenase E1 component subunit alpha: pdhA; pyruvate dehydrogenase E1 component subunit beta: CP981_01330; pyruvate dehydrogenase E1 component: aceE; dihydrolipoyl dehydrogenase: lpdA (CP981_10795), lpdA (CP981_29865); pyruvate dehydrogenase E2 component (dihydrolipoyllysine-residue acetyltransferase): CP981_01335, sucB.
(4) Enzyme N6-(dihydrolipoyl)lysine <=> Enzyme N6-(lipoyl)lysine. Enzyme N6-(dihydrolipoyl)lysine + NAD+ <=> Enzyme N6-(lipoyl)lysine + NADH + H+ (R07618, EC 1.8.1.4). Catalysed by dihydrolipoyl dehydrogenase: lpdA.

Lipoic acid biosynthesis, plants and bacteria, octanoyl-ACP => dihydrolipoyl-E2/H (module M00881, complete in this genome)
(1) Octanoyl-[acp] => [Lipoyl-carrier protein E2]-N6-octanoyl-L-lysine. Octanoyl-[acp] + Lipoyl-carrier protein E2 <=> [Lipoyl-carrier protein E2]-N6-octanoyl-L-lysine + Acyl-carrier protein (R12427, EC 2.3.1.181). Catalysed by lipoyl(octanoyl) transferase: lipB (CP981_10850).
(2) [Lipoyl-carrier protein E2]-N6-octanoyl-L-lysine => Enzyme N6-(dihydrolipoyl)lysine. [Lipoyl-carrier protein E2]-N6-octanoyl-L-lysine + [Fe-S] cluster scaffold protein carrying a [4Fe-4S]2+ cluster + 2 S-Adenosyl-L-methionine + 2 Reduced [2Fe-2S] ferredoxin + 8 H+ <=> Enzyme N6-(dihydrolipoyl)lysine + [Fe-S] cluster scaffold protein + 2 Hydrogen sulfide + 4 Fe2+ + 2 L-Methionine + 2 5'-Deoxyadenosine + 2 Oxidized [2Fe-2S] ferredoxin (R12423, EC 2.8.1.8). Catalysed by lipoyl synthase: lipA (CP981_10855).
(3) From the substrate of step 1: Octanoyl-[acp] => [Glycine cleavage system H]-N6-octanoyl-L-lysine. Octanoyl-[acp] + Glycine cleavage system H <=> [Glycine cleavage system H]-N6-octanoyl-L-lysine + Acyl-carrier protein (R12428, EC 2.3.1.181). Catalysed by lipoyl(octanoyl) transferase: lipB.
(4) [Glycine cleavage system H]-N6-octanoyl-L-lysine => Dihydrolipoylprotein. [Glycine cleavage system H]-N6-octanoyl-L-lysine + [Fe-S] cluster scaffold protein carrying a [4Fe-4S]2+ cluster + 2 S-Adenosyl-L-methionine + 2 Reduced [2Fe-2S] ferredoxin + 8 H+ <=> Dihydrolipoylprotein + [Fe-S] cluster scaffold protein + 2 Hydrogen sulfide + 4 Fe2+ + 2 L-Methionine + 2 5'-Deoxyadenosine + 2 Oxidized [2Fe-2S] ferredoxin (R12424, EC 2.8.1.8). Catalysed by lipoyl synthase: lipA.

Glycine cleavage system (module M00621, complete in this genome)
(1) Glycine + Lipoylprotein <=> [Protein]-S8-aminomethyldihydrolipoyllysine + CO2 (R03425, EC 1.4.4.2). Catalysed by glycine cleavage system P protein (glycine dehydrogenase): gcvP (CP981_04855).
(2) [Protein]-S8-aminomethyldihydrolipoyllysine + Tetrahydrofolate <=> Dihydrolipoylprotein + 5,10-Methylenetetrahydrofolate + Ammonia (R04125, EC 2.1.2.10). Catalysed by glycine cleavage system T protein (aminomethyltransferase): gcvT (CP981_27145).
(3) Dihydrolipoylprotein <=> Lipoylprotein. Dihydrolipoylprotein + NAD+ <=> Lipoylprotein + NADH + H+ (R03815, EC 1.8.1.4). Catalysed by dihydrolipoyl dehydrogenase: lpdA.
(4) From the substrate of step 2: Glycine + Tetrahydrofolate => Ammonia + 5,10-Methylenetetrahydrofolate. Glycine + Tetrahydrofolate + NAD+ <=> 5,10-Methylenetetrahydrofolate + Ammonia + CO2 + NADH + H+ (R01221, EC 1.4.1.27). Catalysed by glycine cleavage system P protein (glycine dehydrogenase): gcvP; dihydrolipoyl dehydrogenase: lpdA; glycine cleavage system T protein (aminomethyltransferase): gcvT; glycine cleavage system H protein: gcvH (CP981_27140).

Further reactions
  Links Enzyme N6-(dihydrolipoyl)lysine + 2-Methylpropanoyl-CoA and [Dihydrolipoyllysine-residue (2-methylpropanoyl)transferase] S-(2-methylpropanoyl)dihydrolipoyllysine. 2-Methylpropanoyl-CoA + Enzyme N6-(dihydrolipoyl)lysine <=> CoA + [Dihydrolipoyllysine-residue (2-methylpropanoyl)transferase] S-(2-methylpropanoyl)dihydrolipoyllysine (R02662, EC 2.3.1.168). Catalysed by 2-oxoisovalerate dehydrogenase E2 component (dihydrolipoyl transacylase): CP981_19290, CP981_19355.
  Links Enzyme N6-(dihydrolipoyl)lysine + (S)-2-Methylbutanoyl-CoA and [Dihydrolipoyllysine-residue (2-methylpropanoyl)transferase] S-(2-methylbutanoyl)dihydrolipoyllysine. (S)-2-Methylbutanoyl-CoA + Enzyme N6-(dihydrolipoyl)lysine <=> CoA + [Dihydrolipoyllysine-residue (2-methylpropanoyl)transferase] S-(2-methylbutanoyl)dihydrolipoyllysine (R03174, EC 2.3.1.168). Catalysed by 2-oxoisovalerate dehydrogenase E2 component (dihydrolipoyl transacylase): CP981_19290, CP981_19355.
  Links Enzyme N6-(dihydrolipoyl)lysine + 3-Methylbutanoyl-CoA and [Dihydrolipoyllysine-residue (2-methylpropanoyl)transferase] S-(3-methylbutanoyl)dihydrolipoyllysine. 3-Methylbutanoyl-CoA + Enzyme N6-(dihydrolipoyl)lysine <=> CoA + [Dihydrolipoyllysine-residue (2-methylpropanoyl)transferase] S-(3-methylbutanoyl)dihydrolipoyllysine (R04097, EC 2.3.1.168). Catalysed by 2-oxoisovalerate dehydrogenase E2 component (dihydrolipoyl transacylase): CP981_19290, CP981_19355.
  2-Oxoglutarate + Thiamin diphosphate => 3-Carboxy-1-hydroxypropyl-ThPP. 2-Oxoglutarate + Thiamin diphosphate <=> 3-Carboxy-1-hydroxypropyl-ThPP + CO2 (R00621, EC 1.2.4.2). Catalysed by multifunctional 2-oxoglutarate metabolism enzyme: CP981_26365.
  3-Carboxy-1-hydroxypropyl-ThPP + Enzyme N6-(lipoyl)lysine <=> [Dihydrolipoyllysine-residue succinyltransferase] S-succinyldihydrolipoyllysine + Thiamin diphosphate (R03316, EC 1.2.4.2). Catalysed by multifunctional 2-oxoglutarate metabolism enzyme: CP981_26365.
  Links Thiamin diphosphate + 3-Methyl-2-oxobutanoic acid and 2-Methyl-1-hydroxypropyl-ThPP. 3-Methyl-2-oxobutanoic acid + Thiamin diphosphate <=> 2-Methyl-1-hydroxypropyl-ThPP + CO2 (R07599, EC 1.2.4.4). Catalysed by 2-oxoisovalerate dehydrogenase E1 component subunit alpha: pdhA (CP981_19300), pdhA (CP981_19365); 2-oxoisovalerate dehydrogenase E1 component subunit beta: CP981_19295, CP981_19360.
  Links 2-Methyl-1-hydroxypropyl-ThPP + Enzyme N6-(lipoyl)lysine and Thiamin diphosphate + [Dihydrolipoyllysine-residue (2-methylpropanoyl)transferase] S-(2-methylpropanoyl)dihydrolipoyllysine. 2-Methyl-1-hydroxypropyl-ThPP + Enzyme N6-(lipoyl)lysine <=> [Dihydrolipoyllysine-residue (2-methylpropanoyl)transferase] S-(2-methylpropanoyl)dihydrolipoyllysine + Thiamin diphosphate (R07600, EC 1.2.4.4). Catalysed by 2-oxoisovalerate dehydrogenase E1 component subunit alpha: pdhA; 2-oxoisovalerate dehydrogenase E1 component subunit beta: CP981_19295, CP981_19360.
  Links Thiamin diphosphate + 4-Methyl-2-oxopentanoate and 3-Methyl-1-hydroxybutyl-ThPP. 4-Methyl-2-oxopentanoate + Thiamin diphosphate <=> 3-Methyl-1-hydroxybutyl-ThPP + CO2 (R07601, EC 1.2.4.4). Catalysed by 2-oxoisovalerate dehydrogenase E1 component subunit alpha: pdhA; 2-oxoisovalerate dehydrogenase E1 component subunit beta: CP981_19295, CP981_19360.
  Links 3-Methyl-1-hydroxybutyl-ThPP + Enzyme N6-(lipoyl)lysine and Thiamin diphosphate + [Dihydrolipoyllysine-residue (2-methylpropanoyl)transferase] S-(3-methylbutanoyl)dihydrolipoyllysine. 3-Methyl-1-hydroxybutyl-ThPP + Enzyme N6-(lipoyl)lysine <=> [Dihydrolipoyllysine-residue (2-methylpropanoyl)transferase] S-(3-methylbutanoyl)dihydrolipoyllysine + Thiamin diphosphate (R07602, EC 1.2.4.4). Catalysed by 2-oxoisovalerate dehydrogenase E1 component subunit alpha: pdhA; 2-oxoisovalerate dehydrogenase E1 component subunit beta: CP981_19295, CP981_19360.
  Links Thiamin diphosphate + (S)-3-Methyl-2-oxopentanoic acid and 2-Methyl-1-hydroxybutyl-ThPP. (S)-3-Methyl-2-oxopentanoic acid + Thiamin diphosphate <=> 2-Methyl-1-hydroxybutyl-ThPP + CO2 (R07603, EC 1.2.4.4). Catalysed by 2-oxoisovalerate dehydrogenase E1 component subunit alpha: pdhA; 2-oxoisovalerate dehydrogenase E1 component subunit beta: CP981_19295, CP981_19360.
  Links 2-Methyl-1-hydroxybutyl-ThPP + Enzyme N6-(lipoyl)lysine and Thiamin diphosphate + [Dihydrolipoyllysine-residue (2-methylpropanoyl)transferase] S-(2-methylbutanoyl)dihydrolipoyllysine. 2-Methyl-1-hydroxybutyl-ThPP + Enzyme N6-(lipoyl)lysine <=> [Dihydrolipoyllysine-residue (2-methylpropanoyl)transferase] S-(2-methylbutanoyl)dihydrolipoyllysine + Thiamin diphosphate (R07604, EC 1.2.4.4). Catalysed by 2-oxoisovalerate dehydrogenase E1 component subunit alpha: pdhA; 2-oxoisovalerate dehydrogenase E1 component subunit beta: CP981_19295, CP981_19360.
  [Dihydrolipoyllysine-residue succinyltransferase] S-succinyldihydrolipoyllysine => Succinyl-CoA + Enzyme N6-(dihydrolipoyl)lysine. Succinyl-CoA + Enzyme N6-(dihydrolipoyl)lysine <=> CoA + [Dihydrolipoyllysine-residue succinyltransferase] S-succinyldihydrolipoyllysine (R02570, EC 2.3.1.61). Catalysed by multifunctional 2-oxoglutarate metabolism enzyme: CP981_26365.

Modules complete in this genome
  Glycine cleavage system (M00621)
  Pyruvate oxidation, pyruvate => acetyl-CoA (M00307)
  Lipoic acid biosynthesis, plants and bacteria, octanoyl-ACP => dihydrolipoyl-E2/H (M00881)
